Organism: Setaria italica
Source: MapMan bin assignment (PLAZA 5.0)

Genes assigned to this bin (1):
- Seita.2G022000

MapMan bin: Protein homeostasis > ubiquitin-proteasome system > membrane-associated protein degradation > ER-associated protein degradation (ERAD) > substrate processing > ubiquitin-binding adaptor (UFD3)
Identifier: 19.2.4.2.3.2
Parent bin: Protein homeostasis > ubiquitin-proteasome system > membrane-associated protein degradation > ER-associated protein degradation (ERAD) > substrate processing
